# Ubiquitin mediated proteolysis - Colobus angolensis palliatus (Angola colobus)
KEGG pathway cang04120
Organism: Colobus angolensis palliatus (Angola colobus) (Eukaryotes > Animals > Mammals > Primates)
Derived from the reference map by orthology, which does not show that the pathway is active here.
Class: Genetic Information Processing > Folding, sorting and degradation

[Genes]
* UBE2R2 (105517831): ubiquitin-conjugating enzyme E2 R2 isoform X1 [K02207; EC 2.3.2.23]
* CDC34 (105527599): ubiquitin-conjugating enzyme E2 R1 isoform X1 [K02207; EC 2.3.2.23]
* UBA52 (105500349): ubiquitin-60S ribosomal protein L40 isoform X1 [K02927]
* 105504882: ubiquitin-60S ribosomal protein L40-like [K02927]
* 105521899: ubiquitin-like [K02927]
* 105521178: ubiquitin-40S ribosomal protein S27a [K02977]
* RPS27A (105522856): ubiquitin-40S ribosomal protein S27a isoform X1 [K02977]
* 105508650: S-phase kinase-associated protein 1-like isoform X1 [K03094]
* SKP1 (105518214): S-phase kinase-associated protein 1 [K03094]
* TRAF6 (105510802): TNF receptor-associated factor 6 [K03175; EC 2.3.2.27]
* UBA1 (105509466): ubiquitin-like modifier-activating enzyme 1 isoform X1 [K03178; EC 6.2.1.45]
* CUL1 (105511282): cullin-1 [K03347]
* ANAPC1 (105519661): anaphase-promoting complex subunit 1 [K03348]
* ANAPC2 (105522681): anaphase-promoting complex subunit 2 [K03349]
* ANAPC4 (105507226): anaphase-promoting complex subunit 4 isoform X1 [K03351]
* ANAPC5 (105516395): anaphase-promoting complex subunit 5 [K03352]
* CDC16 (105527709): cell division cycle protein 16 homolog [K03353]
* ANAPC7 (105507736): anaphase-promoting complex subunit 7 [K03354]
* CDC23 (105506970): cell division cycle protein 23 homolog [K03355]
* ANAPC10 (105522464): anaphase-promoting complex subunit 10 isoform X1 [K03357]
* ANAPC11 (105526453): anaphase-promoting complex subunit 11 isoform X1 [K03358]
* CDC26 (105517562): anaphase-promoting complex subunit CDC26 isoform X1 [K03359]
* BTRC (105507174): F-box/WD repeat-containing protein 1A [K03362]
* FBXW11 (105515845): F-box/WD repeat-containing protein 11 isoform X1 [K03362]
* CDC20 (105514253): cell division cycle protein 20 homolog [K03363]
* FZR1 (105512814): fizzy-related protein homolog isoform X1 [K03364]
* RBX1 (105527741): E3 ubiquitin-protein ligase RBX1 isoform X1 [K03868; EC 2.3.2.32]
* CUL3 (105518796): cullin-3 isoform X1 [K03869]
* CUL2 (105521839): cullin-2 isoform X1 [K03870]
* VHLL (105502134): LOW QUALITY PROTEIN: von Hippel-Lindau-like protein [K03871]
* VHL (105519078): von Hippel-Lindau disease tumor suppressor isoform X1 [K03871]
* ELOC (105508319): transcription elongation factor B polypeptide 1 isoform X1 [K03872]
* 105514185: transcription elongation factor B polypeptide 2 [K03873]
* ELOB (105517645): transcription elongation factor B polypeptide 2 [K03873]
* SKP2 (105513491): S-phase kinase-associated protein 2 isoform X1 [K03875]
* MAP3K1 (105512468): mitogen-activated protein kinase kinase kinase 1 [K04416; EC 2.7.11.25]
* SIAH1 (105519283): E3 ubiquitin-protein ligase SIAH1 isoform X1 [K04506; EC 2.3.2.27]
* 105525079: E3 ubiquitin-protein ligase SIAH1-like [K04506; EC 2.3.2.27]
* 105502431: ubiquitin-conjugating enzyme E2 L3 isoform X1 [K04552; EC 2.3.2.23]
* 105511360: ubiquitin-conjugating enzyme E2 L3-like isoform X1 [K04552; EC 2.3.2.23]
* UBE2L3 (105515484): ubiquitin-conjugating enzyme E2 L3 isoform X1 [K04552; EC 2.3.2.23]
* UBE2L6 (105527166): ubiquitin/ISG15-conjugating enzyme E2 L6 [K04553; EC 2.3.2.23]
* UBE2J2 (105522013): ubiquitin-conjugating enzyme E2 J2 isoform X1 [K04554; EC 2.3.2.23]
* UBE2G2 (105520433): ubiquitin-conjugating enzyme E2 G2 isoform X1 [K04555; EC 2.3.2.23]
* PRKN (105506721): E3 ubiquitin-protein ligase parkin isoform X1 [K04556; EC 2.3.2.31]
* UBE2K (105516773): ubiquitin-conjugating enzyme E2 K isoform X1 [K04649; EC 2.3.2.23]
* SMURF2 (105503018): E3 ubiquitin-protein ligase SMURF2 [K04678; EC 2.3.2.26]
* SMURF1 (105513113): E3 ubiquitin-protein ligase SMURF1 [K04678; EC 2.3.2.26]
* SOCS1 (105525706): suppressor of cytokine signaling 1 [K04694]
* SOCS3 (105521309): suppressor of cytokine signaling 3 [K04696]
* PIAS1 (105510516): E3 SUMO-protein ligase PIAS1 isoform X1 [K04706; EC 2.3.2.-]
* CBL (105501218): E3 ubiquitin-protein ligase CBL [K04707; EC 2.3.2.27]
* XIAP (105508138): E3 ubiquitin-protein ligase XIAP [K04725; EC 2.3.2.27]
* WWP2 (105525774): NEDD4-like E3 ubiquitin-protein ligase WWP2 isoform X1 [K05630; EC 2.3.2.26]
* ITCH (105524200): E3 ubiquitin-protein ligase Itchy homolog isoform X1 [K05632; EC 2.3.2.26]
* 105501632: LOW QUALITY PROTEIN: NEDD4-like E3 ubiquitin-protein ligase WWP1 [K05633; EC 2.3.2.26]
* WWP1 (105508251): NEDD4-like E3 ubiquitin-protein ligase WWP1 isoform X1 [K05633; EC 2.3.2.26]
* MDM2 (105502659): E3 ubiquitin-protein ligase Mdm2 isoform X1 [K06643; EC 2.3.2.27]
* 105501510: ubiquitin-conjugating enzyme E2 C-like isoform X1 [K06688; EC 2.3.2.23]
* UBE2C (105502423): ubiquitin-conjugating enzyme E2 C isoform X1 [K06688; EC 2.3.2.23]
* 105516913: LOW QUALITY PROTEIN: uncharacterized protein LOC105516913 [K06688; EC 2.3.2.23]
* UBE2D2 (105506997): ubiquitin-conjugating enzyme E2 D2 isoform X1 [K06689; EC 2.3.2.23]
* UBE2D3 (105512680): ubiquitin-conjugating enzyme E2 D3 isoform X1 [K06689; EC 2.3.2.23]
* 105516803: ubiquitin-conjugating enzyme E2 D2-like [K06689; EC 2.3.2.23]
* UBE2D1 (105519920): ubiquitin-conjugating enzyme E2 D1 isoform X1 [K06689; EC 2.3.2.23]
* UBE2D4 (105523789): ubiquitin-conjugating enzyme E2 D4 isoform X1 [K06689; EC 2.3.2.23]
* RHOBTB2 (105510197): rho-related BTB domain-containing protein 2 isoform X1 [K07868]
* RHOBTB1 (105513262): rho-related BTB domain-containing protein 1 [K07868]
* MID1 (105518061): E3 ubiquitin-protein ligase Midline-1 isoform X1 [K08285; EC 2.3.2.27]
* UBC (105516288): polyubiquitin-C isoform X1 [K08770]
* STUB1 (105526432): E3 ubiquitin-protein ligase CHIP isoform X1 [K09561; EC 2.3.2.27]
* PML (105505178): protein PML isoform X1 [K10054; EC 2.3.2.-]
* FBXO2 (105507362): F-box only protein 2 isoform X1 [K10099]
* DDB2 (105527128): DNA damage-binding protein 2 isoform X1 [K10140]
* COP1 (105526386): E3 ubiquitin-protein ligase RFWD2 isoform X1 [K10143; EC 2.3.2.27]
* RCHY1 (105501311): RING finger and CHY zinc finger domain-containing protein 1 isoform X1 [K10144; EC 2.3.2.27]
* FBXW7 (105522054): F-box/WD repeat-containing protein 7 isoform X1 [K10260]
* FBXW8 (105502294): LOW QUALITY PROTEIN: F-box/WD repeat-containing protein 8 [K10264]
* FBXO4 (105520655): F-box only protein 4 [K10291]
* KLHL9 (105503443): kelch-like protein 9 isoform X1 [K10447]
* KLHL13 (105516483): kelch-like protein 13 isoform X1 [K10447]
* KEAP1 (105520867): kelch-like ECH-associated protein 1 [K10456]
* ERCC8 (105519028): DNA excision repair protein ERCC-8 isoform X1 [K10570]
* DET1 (105516225): DET1 homolog isoform X1 [K10571]
* UBE2A (105516467): ubiquitin-conjugating enzyme E2 A isoform X1 [K10573; EC 2.3.2.23]
* 105516447: ubiquitin-conjugating enzyme E2 B isoform X1 [K10574; EC 2.3.2.23]
* UBE2B (105523802): ubiquitin-conjugating enzyme E2 B [K10574; EC 2.3.2.23]
* UBE2G1 (105515664): ubiquitin-conjugating enzyme E2 G1 [K10575; EC 2.3.2.23]
* UBE2H (105510018): ubiquitin-conjugating enzyme E2 H isoform X1 [K10576; EC 2.3.2.23]
* UBE2I (105522883): SUMO-conjugating enzyme UBC9 isoform X1 [K10577]
* UBE2J1 (105511729): ubiquitin-conjugating enzyme E2 J1 isoform X1 [K10578; EC 2.3.2.23]
* UBE2M (105524038): NEDD8-conjugating enzyme Ubc12 isoform X1 [K10579; EC 2.3.2.34]
* 105504558: ubiquitin-conjugating enzyme E2 N-like [K10580; EC 2.3.2.23]
* UBE2N (105505851): ubiquitin-conjugating enzyme E2 N [K10580; EC 2.3.2.23]
* 105506364: ubiquitin-conjugating enzyme E2 N [K10580; EC 2.3.2.23]
* 105509542: ubiquitin-conjugating enzyme E2 N-like [K10580; EC 2.3.2.23]
* 105513286: ubiquitin-conjugating enzyme E2 N-like [K10580; EC 2.3.2.23]
* 105515808: ubiquitin-conjugating enzyme E2 N-like [K10580; EC 2.3.2.23]
* 105516170: ubiquitin-conjugating enzyme E2 N-like [K10580; EC 2.3.2.23]
* 105525747: ubiquitin-conjugating enzyme E2 N-like [K10580; EC 2.3.2.23]
* UBE2O (105517507): E2/E3 hybrid ubiquitin-protein ligase UBE2O [K10581; EC 2.3.2.24]
* UBE2Q1 (105502119): ubiquitin-conjugating enzyme E2 Q1 [K10582; EC 2.3.2.23]
* UBE2Q2 (105505117): ubiquitin-conjugating enzyme E2 Q2 isoform X1 [K10582; EC 2.3.2.23]
* UBE2QL1 (105510957): ubiquitin-conjugating enzyme E2Q-like protein 1 [K10582; EC 2.3.2.23]
* UBE2S (105504859): ubiquitin-conjugating enzyme E2 S isoform X1 [K10583; EC 2.3.2.23]
* UBE2U (105510857): LOW QUALITY PROTEIN: ubiquitin-conjugating enzyme E2 U [K10584; EC 2.3.2.23]
* UBE2Z (105524582): ubiquitin-conjugating enzyme E2 Z isoform X1 [K10585; EC 2.3.2.23]
* BIRC6 (105507543): baculoviral IAP repeat-containing protein 6 [K10586; EC 2.3.2.23]
* UBE3A (105512414): ubiquitin-protein ligase E3A isoform X1 [K10587; EC 2.3.2.26]
* UBE3B (105507542): ubiquitin-protein ligase E3B isoform X1 [K10588; EC 2.3.2.26]
* UBE3C (105511481): ubiquitin-protein ligase E3C [K10589; EC 2.3.2.26]
* TRIP12 (105518820): E3 ubiquitin-protein ligase TRIP12 isoform X1 [K10590; EC 2.3.2.26]
* NEDD4 (105510638): E3 ubiquitin-protein ligase NEDD4 isoform X1 [K10591; EC 2.3.2.26]
* HUWE1 (105514908): E3 ubiquitin-protein ligase HUWE1 [K10592; EC 2.3.2.26]
* UBR5 (105504112): E3 ubiquitin-protein ligase UBR5 [K10593; EC 2.3.2.26]
* HERC1 (105510571): probable E3 ubiquitin-protein ligase HERC1 [K10594; EC 2.3.2.26]
* HERC2 (105512435): E3 ubiquitin-protein ligase HERC2 [K10595; EC 2.3.2.26]
* UBE4A (105501210): ubiquitin conjugation factor E4 A [K10596; EC 2.3.2.27]
* UBE4B (105507339): ubiquitin conjugation factor E4 B isoform X1 [K10597; EC 2.3.2.27]
* PPIL2 (105515500): peptidyl-prolyl cis-trans isomerase-like 2 [K10598; EC 5.2.1.8]
* PRPF19 (105527278): pre-mRNA-processing factor 19 [K10599; EC 2.3.2.27]
* UBOX5 (105512749): RING finger protein 37 isoform X1 [K10600; EC 2.3.2.27]
* SYVN1 (105512179): E3 ubiquitin-protein ligase synoviolin isoform X1 [K10601; EC 2.3.2.27]
* NHLRC1 (105526678): E3 ubiquitin-protein ligase NHLRC1 [K10602; EC 2.3.2.27]
* AIRE (105520479): autoimmune regulator [K10603]
* MGRN1 (105525688): E3 ubiquitin-protein ligase MGRN1 [K10604; EC 2.3.2.27]
* BRCA1 (105503134): breast cancer type 1 susceptibility protein [K10605; EC 2.3.2.27]
* FANCL (105511633): E3 ubiquitin-protein ligase FANCL isoform X1 [K10606; EC 2.3.2.27]
* TRIM32 (105517529): E3 ubiquitin-protein ligase TRIM32 [K10607; EC 2.3.2.27]
* TRIM37 (105520158): E3 ubiquitin-protein ligase TRIM37 [K10608; EC 2.3.2.27]
* CUL4A (105505927): cullin-4A isoform X1 [K10609]
* CUL4B (105523226): cullin-4B [K10609]
* DDB1 (105512302): DNA damage-binding protein 1 [K10610]
* RNF7 (105523307): RING-box protein 2 isoform X1 [K10611]
* CUL5 (105500975): LOW QUALITY PROTEIN: cullin-5 [K10612]
* CUL7 (105524928): cullin-7 isoform X1 [K10613]
* HERC3 (105504861): probable E3 ubiquitin-protein ligase HERC3 isoform X1 [K10614; EC 2.3.2.26]
* HERC4 (105501072): probable E3 ubiquitin-protein ligase HERC4 isoform X1 [K10615; EC 2.3.2.26]
* SAE1 (105526846): SUMO-activating enzyme subunit 1 isoform X1 [K10684; EC 6.2.1.45]
* UBA2 (105516640): SUMO-activating enzyme subunit 2 [K10685; EC 6.2.1.45]
* UBA3 (105515358): NEDD8-activating enzyme E1 catalytic subunit isoform X1 [K10686; EC 6.2.1.64]
* UBE2F (105502909): NEDD8-conjugating enzyme UBE2F isoform X1 [K10687; EC 2.3.2.34]
* 105519864: NEDD8-conjugating enzyme UBE2F-like isoform X1 [K10687; EC 2.3.2.34]
* UBE2W (105508320): ubiquitin-conjugating enzyme E2 W isoform X1 [K10688; EC 2.3.2.23, 2.3.2.25]
* UBA7 (105509689): ubiquitin-like modifier-activating enzyme 7 [K10698; EC 6.2.1.45]
* UBA6 (105510484): ubiquitin-like modifier-activating enzyme 6 [K10699; EC 6.2.1.45]
* ANAPC13 (105523367): anaphase-promoting complex subunit 13 [K12456]
* NEDD4L (105517149): E3 ubiquitin-protein ligase NEDD4-like [K13305; EC 2.3.2.26]
* BIRC3 (105500933): baculoviral IAP repeat-containing protein 3 [K16060]
* BIRC2 (105500934): baculoviral IAP repeat-containing protein 2 isoform X1 [K16060]
* BIRC7 (105506343): baculoviral IAP repeat-containing protein 7 isoform X1 [K16061]
* PIAS2 (105517004): E3 SUMO-protein ligase PIAS2 [K16063; EC 2.3.2.-]
* PIAS3 (105518322): E3 SUMO-protein ligase PIAS3 isoform X1 [K16064; EC 2.3.2.-]
* PIAS4 (105512831): E3 SUMO-protein ligase PIAS4 [K16065; EC 2.3.2.27]
* UBE2E2 (105505786): ubiquitin-conjugating enzyme E2 E2 isoform X1 [K20217; EC 2.3.2.23]
* UBE2E1 (105505788): ubiquitin-conjugating enzyme E2 E1 isoform X1 [K20217; EC 2.3.2.23]
* UBE2E3 (105524241): ubiquitin-conjugating enzyme E2 E3 isoform X1 [K20217; EC 2.3.2.23]
* CBLB (105519581): E3 ubiquitin-protein ligase CBL-B isoform X1 [K22517; EC 2.3.2.27]
* CBLC (105526908): E3 ubiquitin-protein ligase CBL-C isoform X1 [K22518; EC 2.3.2.27]
* ANAPC15 (105522308): anaphase-promoting complex subunit 15 isoform X1 [K25228]
* ANAPC16 (105501695): anaphase-promoting complex subunit 16 isoform X1 [K25229]
